Complex: Predicted complex FAM114A2-HOOK2-IPO7-KNTC1 and others
Organism: Homo sapiens
Complex Portal accession: CPX-21492

Components:
RANBP6 (Ran-binding protein 6, UniProt O60518)
IPO7 (Importin-7, UniProt O95373)
KNTC1 (Kinetochore-associated protein 1, UniProt P50748)
HOOK2 (Protein Hook homolog 2, UniProt Q96ED9)
XPO4 (Exportin-4, UniProt Q9C0E2)
FAM114A2 (Protein FAM114A2, UniProt Q9NRY5)
XPO7 (Exportin-7, UniProt Q9UIA9)

hu.MAP: huMAP3_03807.1
Evidence: machine learning method evidence used in automatic assertion (ECO:0008004)